Pathway: Integrin signaling - Drosophila virilis
KEGG pathway dvi04518
Organism: Drosophila virilis (Eukaryotes > Animals > Insects > Diptera)
The steps and any description are KEGG's general ones. This genome's genes are matched to them by orthology.

Interactions and regulation (reference wiring, genes placed by orthology):
wb group (wb, LanA, LanB1, LanB2) activates mys.
vkg/Col4a1 activates mys.
wb group activates mys.
vkg/Col4a1 activates mys.
wb group activates mys.
wb group activates mys.
vkg/Col4a1 activates mys.
vkg/Col4a1 activates mys.
wb group activates mys.
vkg group (vkg, Col4a1, wb, LanA, LanB1, LanB2, Hml) activates mys.
mys activates cher/6633064 [FLNA], rhea, Vinc, Pax, Actn, Fit2/Fit1, the complex of parvin + stck + Ilk, Fak and Src64B.
Pax activates Act57B group (Act57B, Act79B, Act88F, Act87E, Act42A, Act5C).
Vinc activates Act57B group.
rhea activates Act57B group.
cher/6633064 [FLNA] activates Act57B group.
The complex of parvin + stck + Ilk activates Act57B group.
Actn activates Act57B group.
Src64B activates Pi3K21B/Pi3K92E.
Pi3K21B/Pi3K92E indirectly activates Akt.
Akt activates mTor by phosphorylation.
Fak activates Pi3K21B/Pi3K92E.
Ilk inhibits gskt/sgg by phosphorylation.
Ilk activates Akt by phosphorylation.
gskt/sgg inhibits arm by phosphorylation.
Rac1 group (Rac1, Rac2, RhoL, Mtl) indirectly activates Act57B group.
Cdc42 indirectly activates Act57B group.
Egfr/Pvr binds dock.
dock binds stck.

Genes:
vkg (6628673): collagen alpha-1(IV) chain [K06237]
Col4a1 (6628674): collagen alpha-1(IV) chain [K06237]
wb (6634131): laminin subunit alpha-1 isoform X1 [K05637]
LanA (6623375): laminin subunit alpha [K06240]
LanB1 (6628452): laminin subunit beta-1 [K05636]
LanB2 (6623119): laminin subunit gamma-1 [K05635]
mys (6633633): integrin beta-PS isoform X1 [K05719]
Hml (6622864): hemocytin [K03900]
cher (6632599): filamin-A isoform X2 [K04437]
6633064: filamin-A [K04437]
rhea (6623313): talin-2 isoform X2 [K06271]
Pax (6633996): leupaxin isoform X1 [K05760]
Vinc (6633399): vinculin isoform X1 [K05700]
Actn (6633531): alpha-actinin, sarcomeric isoform X1 [K05699]
Fit2 (6622724): unc-112-related protein [K17083]
Fit1 (6623116): unc-112-related protein [K17083]
parvin (6634555): beta-parvin [K06275]
Ilk (6623860): scaffold protein ILK [K06272; EC 2.7.11.1]
stck (6629569): LIM and senescent cell antigen-like-containing domain protein 1 isoform X1 [K23354]
Act57B (116650918): actin-57B [K05692]
Act79B (6623693): actin, larval muscle [K05692]
Act88F (6631018): actin, indirect flight muscle [K05692]
Act87E (6633127): actin-87E [K05692]
Act42A (6635861): actin-42A [K05692]
Act5C (6636049): actin-5C [K05692]
Rac1 (6622165): ras-related protein Rac1 [K04392]
Rac2 (6622534): ras-related protein Rac2 [K04392]
RhoL (6629803): ras-like GTP-binding protein RhoL [K04392]
Mtl (6632302): ras-related C3 botulinum toxin substrate 1 [K04392]
Cdc42 (6634824): cdc42 homolog isoform X2 [K04393]
gskt (6631043): glycogen synthase kinase-3 [K03083; EC 2.7.11.26]
sgg (6632206): protein kinase shaggy isoform X5 [K03083; EC 2.7.11.26]
arm (6631500): armadillo segment polarity protein isoform X1 [K02105]
Akt (6630333): RAC serine/threonine-protein kinase isoform X3 [K04456; EC 2.7.11.1]
mTor (6627365): serine/threonine-protein kinase mTor [K07203; EC 2.7.11.1]
Fak (6626795): focal adhesion kinase 1 isoform X1 [K05725; EC 2.7.10.2]
Src64B (6636599): tyrosine-protein kinase Src64B isoform X1 [K05704; EC 2.7.10.2]
Pi3K92E (6629966): phosphatidylinositol 4,5-bisphosphate 3-kinase catalytic subunit delta isoform [K00922; EC 2.7.1.153]
Pi3K21B (6628686): phosphatidylinositol 3-kinase regulatory subunit gamma [K02649]
Egfr (6627038): epidermal growth factor receptor isoform X1 [K04361; EC 2.7.10.1]
Pvr (6628383): vascular endothelial growth factor receptor 1 isoform X4 [K05096; EC 2.7.10.1]
dock (6628724): SH2/SH3 adapter protein dreadlocks isoform X1 [K19862]
